# Glutathione metabolism - Leuconostoc suionicum
KEGG pathway lsu00480
Organism: Leuconostoc suionicum (Prokaryotes > Bacteria > Bacilli > Leuconostoc)
Derived from the reference map by orthology, which does not show that the pathway is active here.
Class: Metabolism > Metabolism of other amino acids

[Reactions]
  L-Glutamate => gamma-L-Glutamyl-L-cysteine. ATP + L-Glutamate + L-Cysteine <=> ADP + Orthophosphate + gamma-L-Glutamyl-L-cysteine (R00894, EC 6.3.2.2). Catalysed by glutamate---cysteine ligase: A6B45_08900, A6B45_09910.
  5-Oxoproline => L-Glutamate. ATP + 5-Oxoproline + 2 H2O <=> ADP + Orthophosphate + L-Glutamate (R00251, EC 3.5.2.9). Catalysed by 5-oxoprolinase (ATP-hydrolysing) subunit A: A6B45_04895, A6B45_07790.
  NADPH + Glutathione disulfide => NADP+ + Glutathione. 2 Glutathione + NADP+ <=> Glutathione disulfide + NADPH + H+ (R00115, EC 1.8.1.7). Catalysed by glutathione reductase (NADPH): A6B45_03920, A6B45_04535.
  Glutathione => Glutathione disulfide. Hydrogen peroxide + 2 Glutathione <=> Glutathione disulfide + 2 H2O (R00274, EC 1.11.1.9). Catalysed by glutathione peroxidase: A6B45_00035.
  Cys-Gly => Glycine + L-Cysteine. Cys-Gly + H2O <=> L-Cysteine + Glycine (R00899, EC 3.4.11.2). Catalysed by aminopeptidase N: A6B45_02440.
  R-S-Cysteinylglycine => S-Substituted L-cysteine + Glycine. R-S-Cysteinylglycine + H2O <=> S-Substituted L-cysteine + Glycine (R04951, EC 3.4.11.2). Catalysed by aminopeptidase N: A6B45_02440.
  NADP+ => NADPH. 6-Phospho-D-gluconate + NADP+ <=> D-Ribulose 5-phosphate + CO2 + NADPH + H+ (R01528, EC 1.1.1.44). Catalysed by 6-phosphogluconate dehydrogenase: A6B45_04470, A6B45_02675.
  NADP+ => NADPH. beta-D-Glucose 6-phosphate + NADP+ <=> D-Glucono-1,5-lactone 6-phosphate + NADPH + H+ (R02736, EC 1.1.1.363, 1.1.1.49). Catalysed by glucose-6-phosphate 1-dehydrogenase: A6B45_09745.
